# Amino sugar and nucleotide sugar metabolism - Mesorhizobium mediterraneum
KEGG pathway mmei00520
Organism: Mesorhizobium mediterraneum (Prokaryotes > Bacteria > Alphaproteobacteria > Mesorhizobium)
Derived from the reference map by orthology, which does not show that the pathway is active here.
Class: Metabolism > Glycan biosynthesis and metabolism

[UDP-MurNAc biosynthesis, Fru-6P => UDP-MurNAc (module M00995, complete in this genome)]
(1) D-Fructose 6-phosphate => D-Glucosamine 6-phosphate. L-Glutamine + D-Fructose 6-phosphate <=> L-Glutamate + D-Glucosamine 6-phosphate (R00768, EC 2.6.1.16). Catalysed by glutamine---fructose-6-phosphate transaminase (isomerizing): LRP31_03095, glmS (LRP31_19630).
(2) D-Glucosamine 6-phosphate <=> alpha-D-Glucosamine 1-phosphate. alpha-D-Glucosamine 1-phosphate <=> D-Glucosamine 6-phosphate (R02060, EC 5.4.2.10). Catalysed by phosphoglucosamine mutase: glmM (LRP31_06145).
(3) alpha-D-Glucosamine 1-phosphate => N-Acetyl-alpha-D-glucosamine 1-phosphate. Acetyl-CoA + alpha-D-Glucosamine 1-phosphate <=> CoA + N-Acetyl-alpha-D-glucosamine 1-phosphate (R05332, EC 2.3.1.157). Catalysed by bifunctional UDP-N-acetylglucosamine pyrophosphorylase / glucosamine-1-phosphate N-acetyltransferase: glmU (LRP31_19625).
(4) N-Acetyl-alpha-D-glucosamine 1-phosphate => UDP-N-acetyl-alpha-D-glucosamine. UTP + N-Acetyl-alpha-D-glucosamine 1-phosphate <=> Diphosphate + UDP-N-acetyl-alpha-D-glucosamine (R00416, EC 2.7.7.23). Catalysed by bifunctional UDP-N-acetylglucosamine pyrophosphorylase / glucosamine-1-phosphate N-acetyltransferase: glmU.
(5) UDP-N-acetyl-alpha-D-glucosamine => UDP-N-acetyl-3-(1-carboxyvinyl)-D-glucosamine. Phosphoenolpyruvate + UDP-N-acetyl-alpha-D-glucosamine <=> UDP-N-acetyl-3-(1-carboxyvinyl)-D-glucosamine + Orthophosphate (R00660, EC 2.5.1.7). Catalysed by UDP-N-acetylglucosamine 1-carboxyvinyltransferase: murA (LRP31_30195), murA (LRP31_31985).
(6) UDP-N-acetyl-3-(1-carboxyvinyl)-D-glucosamine => UDP-N-acetylmuramate. UDP-N-acetylmuramate + NAD+ <=> UDP-N-acetyl-3-(1-carboxyvinyl)-D-glucosamine + NADH + H+ (R03191, EC 1.3.1.98). Catalysed by UDP-N-acetylmuramate dehydrogenase: murB (LRP31_17110). Alternatively: UDP-N-acetylmuramate + NADP+ <=> UDP-N-acetyl-3-(1-carboxyvinyl)-D-glucosamine + NADPH + H+ (R03192, EC 1.3.1.98). Catalysed by UDP-N-acetylmuramate dehydrogenase: murB.

[UDP-Glc biosynthesis, Glc => UDP-Glc (module M00549, complete in this genome)]
(1) alpha-D-Glucose => alpha-D-Glucose 6-phosphate. ATP + alpha-D-Glucose <=> ADP + alpha-D-Glucose 6-phosphate (R01786, EC 2.7.1.2). Catalysed by glucokinase: LRP31_03645; glucokinase: LRP31_07155. Alternatively: Polyphosphate + alpha-D-Glucose <=> Polyphosphate + alpha-D-Glucose 6-phosphate (R02189, EC 2.7.1.63). Catalysed by polyphosphate glucokinase: LRP31_04810.
(2) alpha-D-Glucose 6-phosphate <=> D-Glucose 1-phosphate. D-Glucose 1-phosphate <=> alpha-D-Glucose 6-phosphate (R00959, EC 5.4.2.2). Catalysed by phosphoglucomutase: LRP31_28570; phosphomannomutase / phosphoglucomutase: LRP31_26980.
(3) D-Glucose 1-phosphate <=> UDP-glucose. UTP + D-Glucose 1-phosphate <=> Diphosphate + UDP-glucose (R00289, EC 2.7.7.9). Catalysed by UTP--glucose-1-phosphate uridylyltransferase: LRP31_01125, galU (LRP31_11745).

[UDP-GlcA/GalA biosynthesis, UDP-Glc => UDP-GlcA => UDP-GalA (module M00999, complete in this genome)]
(1) UDP-glucose => UDP-glucuronate. UDP-glucose + H2O + 2 NAD+ <=> UDP-glucuronate + 2 NADH + 2 H+ (R00286, EC 1.1.1.22). Catalysed by UDPglucose 6-dehydrogenase: LRP31_01175.
(2) UDP-glucuronate <=> UDP-D-galacturonate (R01385, EC 5.1.3.6). Catalysed by UDP-glucuronate 4-epimerase: LRP31_28935.

[UDP-Galf biosynthesis, UDP-Glc => UDP-Galf (module M01004, complete in this genome)]
(1) UDP-glucose <=> UDP-alpha-D-galactose (R00291, EC 5.1.3.2). Catalysed by UDP-glucose 4-epimerase: LRP31_18165, LRP31_25150, LRP31_28780, galE (LRP31_32130).
(2) UDP-alpha-D-galactose <=> UDP-alpha-D-galactofuranose (R00505, EC 5.4.99.9). Catalysed by UDP-galactopyranose mutase: glf (LRP31_21680), LRP31_25135.

[UDP-MurNAc biosynthesis, anhMurNAc => UDP-MurNAc (module M00996, partly present)]
(1) 1,6-Anhydro-N-acetyl-beta-muramate => N-Acetylmuramic acid 6-phosphate. ATP + 1,6-Anhydro-N-acetyl-beta-muramate + H2O <=> ADP + N-Acetylmuramic acid 6-phosphate (R12755, EC 2.7.1.170). Catalysed by anhydro-N-acetylmuramic acid kinase: LRP31_30235.
(2) N-Acetylmuramic acid 6-phosphate => N-Acetylmuramate. Reaction R11785. No gene is listed for this step.
(3) N-Acetylmuramate => N-Acetylmuramic acid alpha-1-phosphate. N-Acetylmuramate + ATP <=> N-Acetylmuramic acid alpha-1-phosphate + ADP (R11024, EC 2.7.1.221). Catalysed by N-acetylmuramate 1-kinase: tsaE (LRP31_02015).
(4) N-Acetylmuramic acid alpha-1-phosphate => UDP-N-acetylmuramate. N-Acetylmuramic acid alpha-1-phosphate + UTP <=> UDP-N-acetylmuramate + Diphosphate (R11025, EC 2.7.7.99). Catalysed by N-acetyl-alpha-D-muramate 1-phosphate uridylyltransferase: LRP31_02010.

[Further reactions]
UDP-glucuronate => UDP-D-xylose. UDP-glucuronate <=> UDP-D-xylose + CO2 (R01384, EC 4.1.1.35). Catalysed by UDP-glucuronate decarboxylase: LRP31_27640.
D-Mannose 6-phosphate <=> D-Mannose 1-phosphate (R01818, EC 5.4.2.8). Catalysed by phosphomannomutase / phosphoglucomutase: LRP31_26980.
UDP-N-acetyl-alpha-D-glucosamine <=> UDP-N-acetyl-D-mannosamine (R00420, EC 5.1.3.14). Catalysed by UDP-N-acetylglucosamine 2-epimerase (non-hydrolysing): wecB (LRP31_14245).
N-Acetyl-D-glucosamine 6-phosphate => D-Glucosamine 6-phosphate. N-Acetyl-D-glucosamine 6-phosphate + H2O <=> D-Glucosamine 6-phosphate + Acetate (R02059, EC 3.5.1.25). Catalysed by N-acetylglucosamine-6-phosphate deacetylase: nagA (LRP31_03100).
N-Acetyl-D-glucosamine => N-Acetyl-alpha-D-glucosamine 1-phosphate. N-Acetyl-D-glucosamine + ATP <=> N-Acetyl-alpha-D-glucosamine 1-phosphate + ADP (R08968, EC 2.7.1.162, 2.7.1.-). Catalysed by N-acetylmuramate 1-kinase: tsaE.
D-Glucosamine => D-Glucosamine 6-phosphate. ATP + D-Glucosamine <=> ADP + D-Glucosamine 6-phosphate (R01961, EC 2.7.1.8). Catalysed by glucosamine kinase: LRP31_03085, LRP31_30200.
Chitobiose => N-Acetyl-D-glucosamine. Chitobiose + H2O <=> 2 N-Acetyl-D-glucosamine (R00022, EC 3.2.1.52). Catalysed by beta-N-acetylhexosaminidase: nagZ (LRP31_18975).
N-Acetylmuramic acid 6-phosphate <=> N-Acetyl-D-glucosamine 6-phosphate. (R)-Lactate + N-Acetyl-D-glucosamine 6-phosphate <=> N-Acetylmuramic acid 6-phosphate + H2O (R08555, EC 4.2.1.126). Catalysed by N-acetylmuramic acid 6-phosphate etherase: LRP31_03080, murQ (LRP31_30205).
alpha-D-Glucose 6-phosphate <=> beta-D-Fructose 6-phosphate (R02740, EC 5.3.1.9). Catalysed by glucose-6-phosphate isomerase: pgi (LRP31_00640); glucose-6-phosphate isomerase, archaeal: LRP31_14170.
alpha-D-Glucose 6-phosphate <=> D-Fructose 6-phosphate (R13199, EC 5.3.1.9). Catalysed by glucose-6-phosphate isomerase: pgi; glucose-6-phosphate isomerase, archaeal: LRP31_14170.
D-Glucose 1-phosphate <=> ADP-glucose. ATP + D-Glucose 1-phosphate <=> Diphosphate + ADP-glucose (R00948, EC 2.7.7.27). Catalysed by glucose-1-phosphate adenylyltransferase: glgC (LRP31_28580).
UDP-L-arabinose <=> UDP-L-arabinofuranose (R09009, EC 5.4.99.9). Catalysed by UDP-galactopyranose mutase: glf, LRP31_25135.
D-Mannose => D-Mannose 6-phosphate. Protein N(pi)-phospho-L-histidine + D-Mannose <=> Protein histidine + D-Mannose 6-phosphate (R02630, EC 2.7.1.191). Catalysed by mannose PTS system EIIA component: LRP31_02035.
GDP-L-fucose <=> GDP-4-dehydro-6-deoxy-D-mannose. GDP-L-fucose + NADP+ <=> GDP-4-dehydro-6-deoxy-D-mannose + NADPH + H+ (R05692, EC 1.1.1.271). Catalysed by GDP-L-fucose synthase: LRP31_11675.
D-Fructose => D-Fructose 6-phosphate. ATP + D-Fructose <=> ADP + D-Fructose 6-phosphate (R00760, EC 2.7.1.4). Catalysed by fructokinase: LRP31_28615.

[Other genes on the map]
wecC (LRP31_14250): UDP-N-acetyl-D-mannosamine dehydrogenase [K02472; EC 1.1.1.336]
LRP31_31345: nucleotide sugar dehydrogenase [K13015; EC 1.1.1.136]
gmd (LRP31_28850): GDP-mannose 4,6-dehydratase [K01711; EC 4.2.1.47]
LRP31_12195: NAD(P)-dependent oxidoreductase [K15856; EC 1.1.1.281]
LRP31_27610: GDP-mannose 4,6-dehydratase [K12454; EC 5.1.3.10]

[Modules complete in this genome]
UDP-Glc biosynthesis, Glc => UDP-Glc (M00549)
UDP-GlcNAc biosynthesis, prokaryotes, Fru-6P => UDP-GlcNAc (M00909)
UDP-MurNAc biosynthesis, Fru-6P => UDP-MurNAc (M00995)
UDP-GlcA/GalA biosynthesis, UDP-Glc => UDP-GlcA => UDP-GalA (M00999)
UDP-Galf biosynthesis, UDP-Glc => UDP-Galf (M01004)
